Folate biosynthesis - Microbacterium lemovicicum
KEGG pathway mlv00790
Organism: Microbacterium lemovicicum (Prokaryotes > Bacteria > Actinomycetota > Microbacterium)
Genes are placed on KEGG's reference pathway by orthology. The organism may not use every step.
Class: Metabolism > Metabolism of cofactors and vitamins

Tetrahydrofolate biosynthesis, GTP => THF (module M00126, complete in this genome):
1) GTP => Formamidopyrimidine nucleoside triphosphate. GTP + H2O <=> Formamidopyrimidine nucleoside triphosphate (R00428, EC 3.5.4.16). Catalysed by GTP cyclohydrolase IA: folE (CVS47_00229).
2) Formamidopyrimidine nucleoside triphosphate => 2,5-Diaminopyrimidine nucleoside triphosphate. Formamidopyrimidine nucleoside triphosphate + H2O <=> 2,5-Diaminopyrimidine nucleoside triphosphate + Formate (R05046, EC 3.5.4.16). Catalysed by GTP cyclohydrolase IA: folE.
3) 2,5-Diaminopyrimidine nucleoside triphosphate <=> 2,5-Diamino-6-(5'-triphosphoryl-3',4'-trihydroxy-2'-oxopentyl)-amino-4-oxopyrimidine (R05048, EC 3.5.4.16). Catalysed by GTP cyclohydrolase IA: folE.
4) 2,5-Diamino-6-(5'-triphosphoryl-3',4'-trihydroxy-2'-oxopentyl)-amino-4-oxopyrimidine => 7,8-Dihydroneopterin 3'-triphosphate. 7,8-Dihydroneopterin 3'-triphosphate + H2O <=> 2,5-Diamino-6-(5'-triphosphoryl-3',4'-trihydroxy-2'-oxopentyl)-amino-4-oxopyrimidine (R04639, EC 3.5.4.16). Catalysed by GTP cyclohydrolase IA: folE.
5) 7,8-Dihydroneopterin 3'-triphosphate => Dihydroneopterin phosphate. Reaction R04638. No gene is listed for this step.
6) Dihydroneopterin phosphate => 7,8-Dihydroneopterin. Reaction R04621. No gene is listed for this step.
Alternative to steps 5-6: 7,8-Dihydroneopterin 3'-triphosphate => 7,8-Dihydroneopterin. 7,8-Dihydroneopterin 3'-triphosphate + 3 H2O <=> 7,8-Dihydroneopterin + 3 Orthophosphate (R04620, EC 3.1.3.1). Catalysed by alkaline phosphatase: phoA (CVS47_00919).
7) 7,8-Dihydroneopterin => 6-(Hydroxymethyl)-7,8-dihydropterin. 7,8-Dihydroneopterin <=> Glycolaldehyde + 6-(Hydroxymethyl)-7,8-dihydropterin (R03504, EC 4.1.2.25). Catalysed by 7,8-dihydroneopterin aldolase/epimerase/oxygenase: folB (CVS47_00231).
8) 6-(Hydroxymethyl)-7,8-dihydropterin => 6-Hydroxymethyl-7,8-dihydropterin diphosphate. ATP + 6-(Hydroxymethyl)-7,8-dihydropterin <=> AMP + 6-Hydroxymethyl-7,8-dihydropterin diphosphate (R03503, EC 2.7.6.3). Catalysed by 2-amino-4-hydroxy-6-hydroxymethyldihydropteridine diphosphokinase: folK (CVS47_00232).
9) From the product of step 7: 6-(Hydroxymethyl)-7,8-dihydropterin => Dihydropteroate. 6-(Hydroxymethyl)-7,8-dihydropterin + 4-Aminobenzoate <=> Dihydropteroate + H2O (R03066, EC 2.5.1.15). Catalysed by dihydropteroate synthase: folP1 (CVS47_00230).
10) From the product of step 8: 6-Hydroxymethyl-7,8-dihydropterin diphosphate => Dihydropteroate. 6-Hydroxymethyl-7,8-dihydropterin diphosphate + 4-Aminobenzoate <=> Diphosphate + Dihydropteroate (R03067, EC 2.5.1.15). Catalysed by dihydropteroate synthase: folP1.
11) Dihydropteroate => Dihydrofolate. ATP + Dihydropteroate + L-Glutamate <=> ADP + Orthophosphate + Dihydrofolate (R02237, EC 6.3.2.12, 6.3.2.17). Catalysed by dihydrofolate synthase / folylpolyglutamate synthase: folC (CVS47_01559).
12) Dihydrofolate <=> Tetrahydrofolate. Tetrahydrofolate + NAD+ <=> Dihydrofolate + NADH + H+ (R00936, EC 1.5.1.3). Catalysed by dihydrofolate reductase: folA (CVS47_01060). Alternatively: Tetrahydrofolate + NADP+ <=> Dihydrofolate + NADPH + H+ (R00939, EC 1.5.1.3). Catalysed by dihydrofolate reductase: folA.

Molybdenum cofactor biosynthesis, GTP => molybdenum cofactor (module M00880, partly present):
1) GTP => (8S)-3',8-Cyclo-7,8-dihydroguanosine 5'-triphosphate. GTP + S-Adenosyl-L-methionine + Reduced acceptor <=> (8S)-3',8-Cyclo-7,8-dihydroguanosine 5'-triphosphate + 5'-Deoxyadenosine + L-Methionine + Acceptor (R09394, EC 4.1.99.22). Catalysed by GTP 3',8-cyclase: moaA2 (CVS47_02537).
2) (8S)-3',8-Cyclo-7,8-dihydroguanosine 5'-triphosphate => Precursor Z. (8S)-3',8-Cyclo-7,8-dihydroguanosine 5'-triphosphate + H2O <=> Precursor Z + Diphosphate (R11372, EC 4.6.1.17). Catalysed by cyclic pyranopterin monophosphate synthase: moaC2 (CVS47_02544).
3) Precursor Z => Molybdopterin. Precursor Z + 2 Thiocarboxy-[sulfur-carrier protein] <=> Molybdopterin + 2 Sulfur-carrier protein (R09395, EC 2.8.1.12). Catalysed by molybdopterin synthase catalytic subunit: moaE1 (CVS47_02546).
4) Molybdopterin => Adenylated molybdopterin. Reaction R09726. No gene is listed for this step.
5) Adenylated molybdopterin => Molybdoenzyme molybdenum cofactor. Adenylated molybdopterin + Molybdate <=> Molybdoenzyme molybdenum cofactor + AMP + H2O (R09735, EC 2.10.1.1). Catalysed by molybdopterin molybdotransferase: moaE2 (CVS47_02543).

Further reactions:
GTP => 2,5-Diamino-6-(5-phospho-D-ribosylamino)pyrimidin-4(3H)-one. GTP + 4 H2O <=> Formate + 2,5-Diamino-6-(5-phospho-D-ribosylamino)pyrimidin-4(3H)-one + 2 Orthophosphate (R00425, EC 3.5.4.25). Catalysed by GTP cyclohydrolase II: ribA (CVS47_03310); 3,4-dihydroxy 2-butanone 4-phosphate synthase / GTP cyclohydrolase II: ribBA (CVS47_00685).
7,8-Dihydroneopterin => 7,8-Dihydroxanthopterin. 7,8-Dihydroneopterin + Oxygen <=> 7,8-Dihydroxanthopterin + Formate + Glycolaldehyde (R11037, EC 1.13.11.81). Catalysed by 7,8-dihydroneopterin aldolase/epimerase/oxygenase: folB.
7,8-Dihydroneopterin <=> 7,8-Dihydromonapterin (R11073, EC 5.1.99.8). Catalysed by 7,8-dihydroneopterin aldolase/epimerase/oxygenase: folB.
Dihydrofolate <=> Folate. Dihydrofolate + NAD+ <=> Folate + NADH + H+ (R02235, EC 1.5.1.3). Catalysed by dihydrofolate reductase: folA.
Folate => Tetrahydrofolate. Tetrahydrofolate + 2 NAD+ <=> Folate + 2 NADH + 2 H+ (R00937, EC 1.5.1.3). Catalysed by dihydrofolate reductase: folA.
Tetrahydrofolate <=> THF-L-glutamate. ATP + Tetrahydrofolate + L-Glutamate <=> ADP + Orthophosphate + THF-L-glutamate (R00942, EC 6.3.2.17). Catalysed by dihydrofolate synthase / folylpolyglutamate synthase: folC.
Folate => Tetrahydrofolate. Tetrahydrofolate + 2 NADP+ <=> Folate + 2 NADPH + 2 H+ (R00940, EC 1.5.1.3). Catalysed by dihydrofolate reductase: folA.
Dihydrofolate <=> Folate. Dihydrofolate + NADP+ <=> Folate + NADPH + H+ (R02236, EC 1.5.1.3). Catalysed by dihydrofolate reductase: folA.
7,8-Dihydrobiopterin => Tetrahydrobiopterin. Tetrahydrobiopterin + NADP+ <=> 7,8-Dihydrobiopterin + NADPH + H+ (R11765, EC 1.5.1.3). Catalysed by dihydrofolate reductase: folA.
Chorismate => 4-Amino-4-deoxychorismate. Chorismate + L-Glutamine <=> 4-Amino-4-deoxychorismate + L-Glutamate (R01716, EC 2.6.1.85). Catalysed by para-aminobenzoate synthetase component II: trpG (CVS47_00018); para-aminobenzoate synthetase component I: pabB (CVS47_01536).
4-Amino-4-deoxychorismate => 4-Aminobenzoate. 4-Amino-4-deoxychorismate <=> 4-Aminobenzoate + Pyruvate (R05553, EC 4.1.3.38). Catalysed by 4-amino-4-deoxychorismate lyase: pabC (CVS47_02260).
THF-polyglutamate <=> THF-polyglutamate. ATP + THF-polyglutamate(n) + L-Glutamate <=> ADP + Orthophosphate + THF-polyglutamate(n+1) (R04241, EC 6.3.2.17). Catalysed by dihydrofolate synthase / folylpolyglutamate synthase: folC.

Modules complete in this genome:
Tetrahydrofolate biosynthesis, GTP => THF (M00126)
